Pathway: Fatty acid biosynthesis - Nocardia iowensis
KEGG pathway nie00061
Organism: Nocardia iowensis (Prokaryotes > Bacteria > Actinomycetota > Nocardia)
Projected from a reference pathway through KEGG orthologs, so not all of it need apply to this organism.
Class: Metabolism > Lipid metabolism

Fatty acid biosynthesis, elongation (module M00083, complete in this genome)
(1) Acetyl-[acyl-carrier protein] + Malonyl-[acyl-carrier protein] => Acetoacetyl-[acp]. Acetyl-[acyl-carrier protein] + Malonyl-[acyl-carrier protein] <=> Acetoacetyl-[acp] + CO2 + Acyl-carrier protein (R04355, EC 2.3.1.179, 2.3.1.-). Catalysed by 3-oxoacyl-[acyl-carrier-protein] synthase II: KV110_12600, KV110_22495, KV110_22955, KV110_22970; fatty acid synthase, bacteria type: KV110_08360.
(2) Acetoacetyl-[acp] <=> (3R)-3-Hydroxybutanoyl-[acyl-carrier protein]. (3R)-3-Hydroxybutanoyl-[acyl-carrier protein] + NADP+ <=> Acetoacetyl-[acp] + NADPH + H+ (R04533, EC 1.1.1.100, 2.3.1.-). Catalysed by 3-oxoacyl-[acyl-carrier protein] reductase: KV110_03115, KV110_02270, KV110_07690, KV110_14195, KV110_20965, KV110_20970, fabG (KV110_21325), KV110_22540, fabG (KV110_22990), KV110_28655, KV110_39945, KV110_29795, KV110_31640; fatty acid synthase, bacteria type: KV110_08360.
(3) (3R)-3-Hydroxybutanoyl-[acyl-carrier protein] <=> But-2-enoyl-[acyl-carrier protein]. (3R)-3-Hydroxybutanoyl-[acyl-carrier protein] <=> But-2-enoyl-[acyl-carrier protein] + H2O (R04428, EC 4.2.1.59, 2.3.1.-). Catalysed by 3-hydroxyacyl-[acyl-carrier-protein] dehydratase: KV110_22980, KV110_22985; fatty acid synthase, bacteria type: KV110_08360.
(4) But-2-enoyl-[acyl-carrier protein] <=> Butyryl-[acp]. Butyryl-[acp] + NAD+ <=> But-2-enoyl-[acyl-carrier protein] + NADH + H+ (R04429, EC 2.3.1.-). Catalysed by fatty acid synthase, bacteria type: KV110_08360.
(5) Butyryl-[acp] + Malonyl-[acyl-carrier protein] => 3-Oxohexanoyl-[acp]. Butyryl-[acp] + Malonyl-[acyl-carrier protein] <=> 3-Oxohexanoyl-[acp] + CO2 + Acyl-carrier protein (R04952, EC 2.3.1.179, 2.3.1.-). Catalysed by 3-oxoacyl-[acyl-carrier-protein] synthase II: KV110_12600, KV110_22495, KV110_22955, KV110_22970; fatty acid synthase, bacteria type: KV110_08360.
(6) 3-Oxohexanoyl-[acp] <=> (3R)-3-Hydroxyhexanoyl-[acyl-carrier protein]. (3R)-3-Hydroxyhexanoyl-[acyl-carrier protein] + NADP+ <=> 3-Oxohexanoyl-[acp] + NADPH + H+ (R04953, EC 1.1.1.100, 2.3.1.-). Catalysed by 3-oxoacyl-[acyl-carrier protein] reductase: KV110_03115, KV110_02270, KV110_07690, KV110_14195, KV110_20965, KV110_20970, fabG, KV110_22540, KV110_28655, KV110_39945, KV110_29795, KV110_31640; fatty acid synthase, bacteria type: KV110_08360.
(7) (3R)-3-Hydroxyhexanoyl-[acyl-carrier protein] <=> trans-Hex-2-enoyl-[acp]. (3R)-3-Hydroxyhexanoyl-[acyl-carrier protein] <=> trans-Hex-2-enoyl-[acp] + H2O (R04954, EC 4.2.1.59, 2.3.1.-). Catalysed by 3-hydroxyacyl-[acyl-carrier-protein] dehydratase: KV110_22980, KV110_22985; fatty acid synthase, bacteria type: KV110_08360.
(8) trans-Hex-2-enoyl-[acp] <=> Hexanoyl-[acp]. Hexanoyl-[acp] + NAD+ <=> trans-Hex-2-enoyl-[acp] + NADH + H+ (R04955, EC 2.3.1.-). Catalysed by fatty acid synthase, bacteria type: KV110_08360.
(9) Hexanoyl-[acp] + Malonyl-[acyl-carrier protein] => 3-Oxooctanoyl-[acp]. Hexanoyl-[acp] + Malonyl-[acyl-carrier protein] <=> 3-Oxooctanoyl-[acp] + CO2 + Acyl-carrier protein (R04957, EC 2.3.1.179, 2.3.1.-). Catalysed by 3-oxoacyl-[acyl-carrier-protein] synthase II: KV110_12600, KV110_22495, KV110_22955, KV110_22970; fatty acid synthase, bacteria type: KV110_08360.
(10) 3-Oxooctanoyl-[acp] <=> (3R)-3-Hydroxyoctanoyl-[acyl-carrier protein]. (3R)-3-Hydroxyoctanoyl-[acyl-carrier protein] + NADP+ <=> 3-Oxooctanoyl-[acp] + NADPH + H+ (R04536, EC 1.1.1.100, 2.3.1.-). Catalysed by 3-oxoacyl-[acyl-carrier protein] reductase: KV110_03115, KV110_02270, KV110_07690, KV110_14195, KV110_20965, KV110_20970, fabG, KV110_22540, KV110_28655, KV110_39945, KV110_29795, KV110_31640; fatty acid synthase, bacteria type: KV110_08360.
(11) (3R)-3-Hydroxyoctanoyl-[acyl-carrier protein] <=> trans-Oct-2-enoyl-[acp]. (3R)-3-Hydroxyoctanoyl-[acyl-carrier protein] <=> trans-Oct-2-enoyl-[acp] + H2O (R04537, EC 4.2.1.59, 2.3.1.-). Catalysed by 3-hydroxyacyl-[acyl-carrier-protein] dehydratase: KV110_22980, KV110_22985; fatty acid synthase, bacteria type: KV110_08360.
(12) trans-Oct-2-enoyl-[acp] <=> Octanoyl-[acp]. Octanoyl-[acp] + NAD+ <=> trans-Oct-2-enoyl-[acp] + NADH + H+ (R04958, EC 2.3.1.-). Catalysed by fatty acid synthase, bacteria type: KV110_08360.
(13) Octanoyl-[acp] + Malonyl-[acyl-carrier protein] => 3-Oxodecanoyl-[acp]. Octanoyl-[acp] + Malonyl-[acyl-carrier protein] <=> 3-Oxodecanoyl-[acp] + CO2 + Acyl-carrier protein (R04960, EC 2.3.1.179, 2.3.1.-). Catalysed by 3-oxoacyl-[acyl-carrier-protein] synthase II: KV110_12600, KV110_22495, KV110_22955, KV110_22970; fatty acid synthase, bacteria type: KV110_08360.
(14) 3-Oxodecanoyl-[acp] <=> (3R)-3-Hydroxydecanoyl-[acyl-carrier protein]. (3R)-3-Hydroxydecanoyl-[acyl-carrier protein] + NADP+ <=> 3-Oxodecanoyl-[acp] + NADPH (R04534, EC 1.1.1.100, 2.3.1.-). Catalysed by 3-oxoacyl-[acyl-carrier protein] reductase: KV110_03115, KV110_02270, KV110_07690, KV110_14195, KV110_20965, KV110_20970, fabG, KV110_22540, KV110_28655, KV110_39945, KV110_29795, KV110_31640; fatty acid synthase, bacteria type: KV110_08360.
(15) (3R)-3-Hydroxydecanoyl-[acyl-carrier protein] <=> trans-Dec-2-enoyl-[acp]. (3R)-3-Hydroxydecanoyl-[acyl-carrier protein] <=> trans-Dec-2-enoyl-[acp] + H2O (R04535, EC 4.2.1.59, 2.3.1.-). Catalysed by 3-hydroxyacyl-[acyl-carrier-protein] dehydratase: KV110_22980, KV110_22985; fatty acid synthase, bacteria type: KV110_08360.
(16) trans-Dec-2-enoyl-[acp] <=> Decanoyl-[acp]. Decanoyl-[acp] + NAD+ <=> trans-Dec-2-enoyl-[acp] + NADH + H+ (R04961, EC 2.3.1.-). Catalysed by fatty acid synthase, bacteria type: KV110_08360.
(17) Decanoyl-[acp] + Malonyl-[acyl-carrier protein] => 3-Oxododecanoyl-[acp]. Decanoyl-[acp] + Malonyl-[acyl-carrier protein] <=> 3-Oxododecanoyl-[acp] + CO2 + Acyl-carrier protein (R04963, EC 2.3.1.179, 2.3.1.-). Catalysed by 3-oxoacyl-[acyl-carrier-protein] synthase II: KV110_12600, KV110_22495, KV110_22955, KV110_22970; fatty acid synthase, bacteria type: KV110_08360.
(18) 3-Oxododecanoyl-[acp] <=> (3R)-3-Hydroxydodecanoyl-[acyl-carrier protein]. (3R)-3-Hydroxydodecanoyl-[acyl-carrier protein] + NADP+ <=> 3-Oxododecanoyl-[acp] + NADPH + H+ (R04964, EC 1.1.1.100, 2.3.1.-). Catalysed by 3-oxoacyl-[acyl-carrier protein] reductase: KV110_03115, KV110_02270, KV110_07690, KV110_14195, KV110_20965, KV110_20970, fabG, KV110_22540, KV110_28655, KV110_39945, KV110_29795, KV110_31640; fatty acid synthase, bacteria type: KV110_08360.
(19) (3R)-3-Hydroxydodecanoyl-[acyl-carrier protein] <=> trans-Dodec-2-enoyl-[acp]. (3R)-3-Hydroxydodecanoyl-[acyl-carrier protein] <=> trans-Dodec-2-enoyl-[acp] + H2O (R04965, EC 4.2.1.59, 2.3.1.-). Catalysed by 3-hydroxyacyl-[acyl-carrier-protein] dehydratase: KV110_22980, KV110_22985; fatty acid synthase, bacteria type: KV110_08360.
(20) trans-Dodec-2-enoyl-[acp] <=> Dodecanoyl-[acyl-carrier protein]. Dodecanoyl-[acyl-carrier protein] + NAD+ <=> trans-Dodec-2-enoyl-[acp] + NADH + H+ (R04724, EC 2.3.1.-). Catalysed by fatty acid synthase, bacteria type: KV110_08360.
(21) Dodecanoyl-[acyl-carrier protein] + Malonyl-[acyl-carrier protein] => 3-Oxotetradecanoyl-[acp]. Dodecanoyl-[acyl-carrier protein] + Malonyl-[acyl-carrier protein] <=> 3-Oxotetradecanoyl-[acp] + CO2 + Acyl-carrier protein (R04726, EC 2.3.1.179, 2.3.1.-). Catalysed by 3-oxoacyl-[acyl-carrier-protein] synthase II: KV110_12600, KV110_22495, KV110_22955, KV110_22970; fatty acid synthase, bacteria type: KV110_08360.
(22) 3-Oxotetradecanoyl-[acp] <=> (3R)-3-Hydroxytetradecanoyl-[acyl-carrier protein]. (3R)-3-Hydroxytetradecanoyl-[acyl-carrier protein] + NADP+ <=> 3-Oxotetradecanoyl-[acp] + NADPH + H+ (R04566, EC 1.1.1.100, 2.3.1.-). Catalysed by 3-oxoacyl-[acyl-carrier protein] reductase: KV110_03115, KV110_02270, KV110_07690, KV110_14195, KV110_20965, KV110_20970, fabG, KV110_22540, KV110_28655, KV110_39945, KV110_29795, KV110_31640; fatty acid synthase, bacteria type: KV110_08360.
(23) (3R)-3-Hydroxytetradecanoyl-[acyl-carrier protein] <=> trans-Tetradec-2-enoyl-[acp]. (3R)-3-Hydroxytetradecanoyl-[acyl-carrier protein] <=> trans-Tetradec-2-enoyl-[acp] + H2O (R04568, EC 4.2.1.59, 2.3.1.-). Catalysed by 3-hydroxyacyl-[acyl-carrier-protein] dehydratase: KV110_22980, KV110_22985; fatty acid synthase, bacteria type: KV110_08360.
(24) trans-Tetradec-2-enoyl-[acp] <=> Tetradecanoyl-[acp]. Tetradecanoyl-[acp] + NAD+ <=> trans-Tetradec-2-enoyl-[acp] + NADH + H+ (R04966, EC 2.3.1.-). Catalysed by fatty acid synthase, bacteria type: KV110_08360.
(25) Tetradecanoyl-[acp] + Malonyl-[acyl-carrier protein] => 3-Oxohexadecanoyl-[acp]. Tetradecanoyl-[acp] + Malonyl-[acyl-carrier protein] <=> 3-Oxohexadecanoyl-[acp] + CO2 + Acyl-carrier protein (R04968, EC 2.3.1.179, 2.3.1.-). Catalysed by 3-oxoacyl-[acyl-carrier-protein] synthase II: KV110_12600, KV110_22495, KV110_22955, KV110_22970; fatty acid synthase, bacteria type: KV110_08360.
(26) 3-Oxohexadecanoyl-[acp] <=> (3R)-3-Hydroxypalmitoyl-[acyl-carrier protein]. (3R)-3-Hydroxypalmitoyl-[acyl-carrier protein] + NADP+ <=> 3-Oxohexadecanoyl-[acp] + NADPH + H+ (R04543, EC 1.1.1.100, 2.3.1.-). Catalysed by 3-oxoacyl-[acyl-carrier protein] reductase: KV110_03115, KV110_02270, KV110_07690, KV110_14195, KV110_20965, KV110_20970, fabG, KV110_22540, KV110_28655, KV110_39945, KV110_29795, KV110_31640; fatty acid synthase, bacteria type: KV110_08360.
(27) (3R)-3-Hydroxypalmitoyl-[acyl-carrier protein] <=> trans-Hexadec-2-enoyl-[acp]. (3R)-3-Hydroxypalmitoyl-[acyl-carrier protein] <=> trans-Hexadec-2-enoyl-[acp] + H2O (R04544, EC 4.2.1.59, 2.3.1.-). Catalysed by 3-hydroxyacyl-[acyl-carrier-protein] dehydratase: KV110_22980, KV110_22985; fatty acid synthase, bacteria type: KV110_08360.
(28) trans-Hexadec-2-enoyl-[acp] <=> Hexadecanoyl-[acp]. Hexadecanoyl-[acp] + NAD+ <=> trans-Hexadec-2-enoyl-[acp] + NADH + H+ (R04969, EC 2.3.1.-). Catalysed by fatty acid synthase, bacteria type: KV110_08360.

Fatty acid biosynthesis, initiation (module M00082, complete in this genome)
(1) Acetyl-CoA <=> Malonyl-CoA. ATP + Acetyl-CoA + HCO3- <=> ADP + Orthophosphate + Malonyl-CoA (R00742, EC 6.4.1.2). Catalysed by acetyl-CoA/propionyl-CoA/long-chain acyl-CoA carboxylase, biotin carboxylase, biotin carboxyl carrier protein: KV110_06350; acetyl-CoA/propionyl-CoA carboxylase carboxyl transferase subunit: KV110_10940.
(2) Malonyl-CoA => Malonyl-[acyl-carrier protein]. Malonyl-CoA + Acyl-carrier protein <=> CoA + Malonyl-[acyl-carrier protein] (R01626, EC 2.3.1.39, 2.3.1.-). Catalysed by [acyl-carrier-protein] S-malonyltransferase: KV110_10925, KV110_22535; fatty acid synthase, bacteria type: KV110_08360.
(3) From the substrate of step 1: Acetyl-CoA => Acetyl-[acyl-carrier protein]. Acetyl-CoA + Acyl-carrier protein <=> CoA + Acetyl-[acyl-carrier protein] (R01624, EC 2.3.1.-). Catalysed by fatty acid synthase, bacteria type: KV110_08360.
(4) Acetyl-[acyl-carrier protein] + Malonyl-[acyl-carrier protein] => Acetoacetyl-[acp]. Reaction R04355 (KV110_12600, KV110_22495, KV110_22955, KV110_22970, KV110_08360), as in step 1 of module M00083.
  Alternative to steps 3-4: Acetyl-CoA + Malonyl-[acyl-carrier protein] => Acetoacetyl-[acp]. Acetyl-CoA + Malonyl-[acyl-carrier protein] <=> Acetoacetyl-[acp] + CoA + CO2 (R10707, EC 2.3.1.180). Catalysed by 3-oxoacyl-[acyl-carrier-protein] synthase III: KV110_08200, KV110_08205, KV110_08230, KV110_14730, KV110_14735, KV110_26585.

Further reactions
  Hexadecanoic acid => Palmitoyl-CoA. ATP + Hexadecanoic acid + CoA <=> AMP + Palmitoyl-CoA + Diphosphate (R01280, EC 6.2.1.3). Catalysed by long-chain-fatty-acid---CoA ligase: KV110_03225, KV110_16705, KV110_18610, KV110_22395, KV110_23620, KV110_33070, KV110_34615.
  Acyl-[acyl-carrier protein] + Malonyl-[acyl-carrier protein] => 3-Oxoacyl-[acyl-carrier protein]. Acyl-[acyl-carrier protein] + Malonyl-[acyl-carrier protein] <=> 3-Oxoacyl-[acyl-carrier protein] + CO2 + Acyl-carrier protein (R02768, EC 2.3.1.179). Catalysed by 3-oxoacyl-[acyl-carrier-protein] synthase II: KV110_12600, KV110_22495, KV110_22955, KV110_22970.
  3-Oxoacyl-[acyl-carrier protein] <=> (3R)-3-Hydroxyacyl-[acyl-carrier protein]. (3R)-3-Hydroxyacyl-[acyl-carrier protein] + NADP+ <=> 3-Oxoacyl-[acyl-carrier protein] + NADPH + H+ (R02767, EC 1.1.1.100). Catalysed by 3-oxoacyl-[acyl-carrier protein] reductase: KV110_03115, KV110_02270, KV110_07690, KV110_14195, KV110_20965, KV110_20970, fabG, KV110_22540, KV110_28655, KV110_39945, KV110_29795, KV110_31640.
  (3R)-3-Hydroxyacyl-[acyl-carrier protein] <=> trans-2,3-Dehydroacyl-[acyl-carrier protein]. (3R)-3-Hydroxyacyl-[acyl-carrier protein] <=> trans-2,3-Dehydroacyl-[acyl-carrier protein] + H2O (R10208, EC 4.2.1.59). Catalysed by 3-hydroxyacyl-[acyl-carrier-protein] dehydratase: KV110_22980, KV110_22985.
  Hexadecanoyl-[acp] + Malonyl-[acyl-carrier protein] => 3-Oxostearoyl-[acp]. Hexadecanoyl-[acp] + Malonyl-[acyl-carrier protein] <=> 3-Oxostearoyl-[acp] + Acyl-carrier protein + CO2 (R07762, EC 2.3.1.179, 2.3.1.-). Catalysed by 3-oxoacyl-[acyl-carrier-protein] synthase II: KV110_12600, KV110_22495, KV110_22955, KV110_22970; fatty acid synthase, bacteria type: KV110_08360.
  3-Oxostearoyl-[acp] <=> (3R)-3-Hydroxyoctadecanoyl-[acyl-carrier protein]. 3-Oxostearoyl-[acp] + NADPH + H+ <=> (3R)-3-Hydroxyoctadecanoyl-[acyl-carrier protein] + NADP+ (R07763, EC 1.1.1.100, 2.3.1.-). Catalysed by 3-oxoacyl-[acyl-carrier protein] reductase: KV110_03115, KV110_02270, KV110_07690, KV110_14195, KV110_20965, KV110_20970, fabG, KV110_22540, KV110_28655, KV110_39945, KV110_29795, KV110_31640; fatty acid synthase, bacteria type: KV110_08360.
  (3R)-3-Hydroxyoctadecanoyl-[acyl-carrier protein] <=> (2E)-Octadecenoyl-[acp]. (3R)-3-Hydroxyoctadecanoyl-[acyl-carrier protein] <=> (2E)-Octadecenoyl-[acp] + H2O (R07764, EC 2.3.1.-). Catalysed by 3-hydroxyacyl-[acyl-carrier-protein] dehydratase: KV110_22980, KV110_22985; fatty acid synthase, bacteria type: KV110_08360.
  (2E)-Octadecenoyl-[acp] <=> Octadecanoyl-[acyl-carrier protein]. (2E)-Octadecenoyl-[acp] + NADH + H+ <=> Octadecanoyl-[acyl-carrier protein] + NAD+ (R07765, EC 2.3.1.-). Catalysed by fatty acid synthase, bacteria type: KV110_08360.
  Octadecanoyl-[acyl-carrier protein] => Oleoyl-[acyl-carrier protein]. Octadecanoyl-[acyl-carrier protein] + 2 Reduced ferredoxin + Oxygen + 2 H+ <=> Oleoyl-[acyl-carrier protein] + 2 Oxidized ferredoxin + 2 H2O (R03370, EC 1.14.19.2). Catalysed by acyl-[acyl-carrier protein] desaturase: KV110_03740, KV110_06390, KV110_14485, KV110_18470, KV110_20465, KV110_35325.
  Hexadecanoyl-[acp] => Hexadecenoyl-[acyl-carrier protein]. Hexadecanoyl-[acp] + 2 Reduced ferredoxin + Oxygen + 2 H+ <=> Hexadecenoyl-[acyl-carrier protein] + 2 Oxidized ferredoxin + 2 H2O (R08161, EC 1.14.19.2). Catalysed by acyl-[acyl-carrier protein] desaturase: KV110_03740, KV110_06390, KV110_14485, KV110_18470, KV110_20465, KV110_35325.
  Hexadecanoyl-[acp] => Palmitoyl-CoA. Hexadecanoyl-[acp] + CoA <=> Palmitoyl-CoA + Acyl-carrier protein (R10700, EC 2.3.1.-). Catalysed by fatty acid synthase, bacteria type: KV110_08360.
  Long-chain fatty acid => Long-chain acyl-CoA. ATP + Long-chain fatty acid + CoA <=> AMP + Diphosphate + Long-chain acyl-CoA (R00390, EC 6.2.1.3). Catalysed by long-chain-fatty-acid---CoA ligase: KV110_03225, KV110_16705, KV110_18610, KV110_22395, KV110_23620, KV110_33070, KV110_34615.
  Malonyl-CoA + Acetyl-CoA => Long-chain acyl-CoA. Acetyl-CoA + n Malonyl-CoA + n NADPH + n NADH + 2n H+ <=> Long-chain acyl-CoA + n CoA + n CO2 + n NADP+ + n NAD+ + n H2O (R12328, EC 2.3.1.-). Catalysed by fatty acid synthase, bacteria type: KV110_08360.

Compounds on the reference map, across all species
Acetyl-CoA; Malonyl-CoA; Palmitoyl-CoA; Acyl-[acyl-carrier protein]; Acyl-carrier protein; Hexadecanoic acid; Malonate; Long-chain fatty acid; 3-Oxoacyl-[acyl-carrier protein]; trans-2,3-Dehydroacyl-[acyl-carrier protein]; (9Z)-Octadecenoic acid; Oleoyl-[acyl-carrier protein]; Malonyl-[acyl-carrier protein]; (3R)-3-Hydroxyacyl-[acyl-carrier protein]; Octadecanoic acid; Decanoic acid; Dodecanoic acid; Long-chain acyl-CoA; Acetyl-[acyl-carrier protein]; Octadecanoyl-[acyl-carrier protein]; cis-Dec-3-enoyl-[acp]; But-2-enoyl-[acyl-carrier protein]; (3R)-3-Hydroxybutanoyl-[acyl-carrier protein]; (3R)-3-Hydroxydecanoyl-[acyl-carrier protein]; (3R)-3-Hydroxyoctanoyl-[acyl-carrier protein]; (3R)-3-Hydroxypalmitoyl-[acyl-carrier protein]; (3R)-3-Hydroxytetradecanoyl-[acyl-carrier protein]; Dodecanoyl-[acyl-carrier protein]; Acetoacetyl-[acp]; Butyryl-[acp]; 3-Oxohexanoyl-[acp]; (3R)-3-Hydroxyhexanoyl-[acyl-carrier protein]; trans-Hex-2-enoyl-[acp]; Hexanoyl-[acp]; 3-Oxooctanoyl-[acp]; trans-Oct-2-enoyl-[acp]; Octanoyl-[acp]; 3-Oxodecanoyl-[acp]; trans-Dec-2-enoyl-[acp]; Decanoyl-[acp]; 3-Oxododecanoyl-[acp]; (3R)-3-Hydroxydodecanoyl-[acyl-carrier protein]; trans-Dodec-2-enoyl-[acp]; 3-Oxotetradecanoyl-[acp]; trans-Tetradec-2-enoyl-[acp]; Tetradecanoyl-[acp]; 3-Oxohexadecanoyl-[acp]; trans-Hexadec-2-enoyl-[acp]; Hexadecanoyl-[acp]; Octanoic acid; Tetradecanoic acid; (9Z)-Hexadecenoic acid; 3-Oxostearoyl-[acp]; (3R)-3-Hydroxyoctadecanoyl-[acyl-carrier protein]; (2E)-Octadecenoyl-[acp]; Hexadecenoyl-[acyl-carrier protein]; Long-chain acyl-[acyl-carrier protein]; n-7 Unsaturated acyl-[acyl-carrier protein]

Modules complete in this genome
  beta-Oxidation, acyl-CoA synthesis (M00086)
  Fatty acid biosynthesis, initiation (M00082)
  Fatty acid biosynthesis, elongation (M00083)

Related pathways
  Citrate cycle (TCA cycle); Fatty acid degradation; Mycolic acid biosynthesis; beta-Alanine metabolism; Glycerolipid metabolism; Glycerophospholipid metabolism; Pyruvate metabolism; Lipoic acid metabolism
